EMBL GEMs Rhodothermus marinus DSM 4252: Nitrogen metabolism
Organism: Rhodothermus marinus DSM 4252
11 reactions and 7 genes.
The model file names no subsystems; reactions are grouped by the subsystem or pathway that their identifiers have in BiGG, VMH, KEGG or MetaCyc, so a group may be only a fragment of its pathway.

- Agmatine + H2O -> H+ + Ammonium + N-Carbamoylputrescine in the cytosol. Agmatine deaminase (EC 3.5.3.12), encoded by WP_081440061.1.
- 2 H+ + 2 H2O + N-Carbamoylputrescine -> Bicarbonate + Ammonium + Putrescine in the cytosol. N-carbamoylputrescine amidohydrolase, encoded by WP_012844008.1.
- Allantoin + H2O -> Allantoate + H+ in the cytosol. Allantoinase (EC 3.5.2.5), encoded by WP_012844596.1.
- CO2 + 5,10-Methylenetetrahydrofolate + NADH + Ammonium -> Glycine + NAD+ + 5,6,7,8-Tetrahydrofolate in the cytosol. GLYCL 2 (EC 2.1.2.10), encoded by WP_012844299.1.
- Ubiquinol-8 [cytosol] + Nitrate [periplasm] -> Ubiquinone-8 [cytosol] + H2O [periplasm] + Nitrite [periplasm]. Nitrate reductase (Ubiquinol-8), no gene assigned.
- 3 Ubiquinol-8 [cytosol] + 2 H+ [periplasm] + Nitrite [periplasm] -> 3 Ubiquinone-8 [cytosol] + 2 H2O [periplasm] + Ammonium [periplasm]. Nitrite Reductase (Ubiquinole-8, periplasm), no gene assigned.
- NADH + 2 Nitric oxide + 2 O2 -> H+ + NAD+ + 2 Nitrate in the cytosol. Nitric oxide dioxygenase (EC 1.14.12.17), encoded by WP_049772387.1.
- 2 H+ + Nitrate + 2 Reduced ferredoxin -> H2O + Nitrite + 2 Oxidized ferredoxin in the cytosol. Ferredoxin-nitrate reductase (EC 1.7.7.2), encoded by WP_012845256.1.
- 8 H+ + Nitrite + 6 Reduced ferredoxin -> 2 H2O + Ammonium + 6 Oxidized ferredoxin in the cytosol. Ferredoxin-Nitrite Reductase (EC 1.7.7.1), encoded by WP_012845254.1.
- NADPH + 2 Nitric oxide + 2 O2 -> H+ + NADP+ + 2 Nitrate in the cytosol. Nitric oxide dioxygenase (EC 1.14.12.17), encoded by WP_049772387.1.
- 2 H+ + H2O + (-)-Ureidoglycolate -> CO2 + Glyoxylate + 2 Ammonium in the cytosol. Ureidoglycolate hydrolase (EC 3.5.3.19), no gene assigned.

Genes: WP_081440061.1, WP_012844596.1, WP_012844008.1, WP_012844299.1, WP_012845256.1, WP_049772387.1, WP_012845254.1